A KEGG organism pathway
Organism: Pseudomonas luteola (Prokaryotes > Bacteria > other Gammaproteobacteria > Pseudomonas)
Projected from a reference pathway through KEGG orthologs, so not all of it need apply to this organism.

Reactions:
  L-Aspartate => 4-Phospho-L-aspartate. ATP + L-Aspartate <=> ADP + 4-Phospho-L-aspartate (R00480, EC 2.7.2.4). Catalysed by aspartate kinase: FOB45_12220.
  Sulfate => Adenylyl sulfate. ATP + Sulfate <=> Diphosphate + Adenylyl sulfate (R00529, EC 2.7.7.4). Catalysed by bifunctional enzyme CysN/CysC: cysN (FOB45_20480); sulfate adenylyltransferase subunit 2: cysD (FOB45_20485).
  Pyruvate + L-Aspartate 4-semialdehyde => (2S,4S)-4-Hydroxy-2,3,4,5-tetrahydrodipicolinate. L-Aspartate 4-semialdehyde + Pyruvate <=> (2S,4S)-4-Hydroxy-2,3,4,5-tetrahydrodipicolinate + H2O (R10147, EC 4.3.3.7). Catalysed by 4-hydroxy-tetrahydrodipicolinate synthase: FOB45_11125.
  (2S,4S)-4-Hydroxy-2,3,4,5-tetrahydrodipicolinate => 2,3,4,5-Tetrahydrodipicolinate. 2,3,4,5-Tetrahydrodipicolinate + NAD+ + H2O <=> (2S,4S)-4-Hydroxy-2,3,4,5-tetrahydrodipicolinate + NADH + H+ (R04198, EC 1.17.1.8). Catalysed by 4-hydroxy-tetrahydrodipicolinate reductase: dapB (FOB45_23030).
  (2S,4S)-4-Hydroxy-2,3,4,5-tetrahydrodipicolinate => 2,3,4,5-Tetrahydrodipicolinate. 2,3,4,5-Tetrahydrodipicolinate + NADP+ + H2O <=> (2S,4S)-4-Hydroxy-2,3,4,5-tetrahydrodipicolinate + NADPH + H+ (R04199, EC 1.17.1.8). Catalysed by 4-hydroxy-tetrahydrodipicolinate reductase: dapB.
  Tabtoxinine-beta-lactam => N1-Acetyl-tabtoxinine-beta-lactam. Acetyl-CoA + Tabtoxinine-beta-lactam <=> CoA + N1-Acetyl-tabtoxinine-beta-lactam (R10893, EC 2.3.1.-). Catalysed by acetyltransferase: FOB45_09760.

Other genes on the map:
  asd (FOB45_12285): aspartate-semialdehyde dehydrogenase [K00133; EC 1.2.1.11]

This pathway is Monobactam biosynthesis - Pseudomonas luteola.
KEGG pathway plul00261
Class: Metabolism > Biosynthesis of other secondary metabolites

Monobactams are beta-lactam antibiotics containing a monocyclic beta-lactam nucleus, which is structurally different from penicillin and cephalosporin core structures with another fused ring. This diagram shows biosynthesis of nocardicin A, a naturally occurring monobactam, via the pentapeptide formed by condensation of L-4-hydroxyphenylglycine (L-pHPG), L-arginine and L-serine. Other naturally occurring monobactams are also shown but the biosynthetic pathway is not yet fully characterized. Sulfazecin and other 3-aminomonobactamic acid derivatives are derived from serine or threonine, and tabtoxinine-beta-lactam is a phytotoxin. Aztreonam, a synthetic monobactam originally isolated as SQ 26,180 from Chromobacterium violaceum, is the first clinically used monobactam.
